Ubiquinone biosynthesis in Costertonia aggregata KCCM 42265

Genome GCF_013402795.1 (Bacteroidota); 5 of 9 orthologous groups present.

- UbiA, 4-hydroxybenzoate polyprenyltransferase (COG0382; EC 2.5.1.39): HYG79_RS10460 (WP_179242039.1, 301 aa)
  an all-trans-polyprenyl diphosphate + 4-hydroxybenzoate = a 4-hydroxy-3-(all-trans-polyprenyl)benzoate + diphosphate
- UbiH, 2-polyprenyl-6-methoxyphenol hydroxylase (COG0654; EC 1.14.13.240): HYG79_RS02750 (WP_179240640.1, 446 aa)
  a 2-(all-trans-polyprenyl)phenol + NADPH + O2 + H(+) = a 3-(all-trans-polyprenyl)benzene-1,2-diol + NADP(+) + H2O
- AarF, Probable protein kinase of UbiI (COG0661): HYG79_RS02185 (WP_179240539.1, 436 aa)
- UbiG, 2-polyprenyl-6-hydroxyphenol methylase (COG2227; EC 2.1.1.222): HYG79_RS01035 (WP_179240327.1, 199 aa), HYG79_RS01480 (WP_179240407.1, 219 aa), HYG79_RS05080 (WP_179241078.1, 213 aa), HYG79_RS07875 (WP_179241557.1, 275 aa), HYG79_RS12550 (WP_179242424.1, 236 aa), HYG79_RS16560 (WP_179243175.1, 211 aa)
  a 3-(all-trans-polyprenyl)benzene-1,2-diol + S-adenosyl-L-methionine = a 2-methoxy-6-(all-trans-polyprenyl)phenol + S-adenosyl-L-homocysteine + H(+)
- COQ4, Ubiquinone biosynthesis protein COQ4 (COG5031; EC 4.1.1.130): HYG79_RS12630 (WP_179242438.1, 151 aa)
  a 4-hydroxy-3-methoxy-5-(all-trans-polyprenyl)benzoate + H(+) = a 2-methoxy-6-(all-trans-polyprenyl)phenol + CO2
Not found in this genome: UbiC (COG3161), UbiD (COG0043), UbiX (COG0163), COQ7 (COG2941)
